Organism: Acer truncatum
Source: MapMan bin assignment (PLAZA 5.0)

Genes assigned to this bin (2):
- Atru.chr2.3191
- Atru.chr2.3181

MapMan bin: Cell cycle organisation > cytokinesis > preprophase microtubule organization > microtubule-based motor protein (Kinesin-14)
Identifier: 13.4.1.6
Parent bin: Cell cycle organisation > cytokinesis > preprophase microtubule organization
